Yars2
Organism: Mus musculus (translated from human by orthology)
Identifier: Q8BYL4
Protein name: Tyrosine--tRNA ligase, mitochondrial

Regulation collected from pathway and interaction resources:
Atf4 (Cyclic AMP-dependent transcription factor ATF-4) induces transcription of Yars2 [SIGNOR; PMID 33384352]
Qrich1 induces transcription of Yars2 [SIGNOR; PMID 33384352]
Binding partners, no direction known: Cdc20 [HINT, IntAct, SPIKE; PMID 17353931, 33961781, 17145710]; Yars2 [DIP, HINT; PMID 17997975]